Organism: Ectopseudomonas chengduensis. Proteins placed by automatic annotation (unreviewed entries).

Sub-pathway: XMP from IMP
Step 1 of 1: IMP dehydrogenase (EC 1.1.1.205). Genes: guaB (SAMN05216576_10263, A0A1G6KIE6)
  IMP + NAD(+) + H2O = XMP + NADH + H(+) [RHEA:11708]

Pathway: XMP biosynthesis via de novo pathway (purine metabolism) in Ectopseudomonas chengduensis.
